Heparin biosynthesis in Leiothrix lutea

Class: Glycan metabolism. Proteins placed by automatic annotation (unreviewed entries).

Other members. Genes: Ndst4 (LEILUT_R13431, A0A7L1ZVJ0), Ndst2 (LEILUT_R09019, A0A7L1ZWT3)
